Candidatus Nitrosotalea devanaterra
===================================

Carbohydrate-active enzymes of this genome, by CAZy family (locus or protein name [GenBank protein]).
Taxonomy ID: 1078905
Lineage: cellular organisms; Archaea; Thermoproteati; Nitrososphaerota; Nitrososphaeria; Nitrosotaleales; Nitrosotaleaceae; Nitrosotalea
Glycoside Hydrolases (GH) in 2 proteins; GlycosylTransferases (GT) in 16 proteins

GH135
  NDEV_1490 [CUR52255.1]
  NDEV_1509 [CUR52274.1]
GT1
  NDEV_0065 [CUR50830.1]
GT2
  NDEV_0414 [CUR51179.1]
  NDEV_0447 (DpM) [CUR51212.1]
  NDEV_0716 [CUR51481.1]
  NDEV_0680 [CUR51445.1]
  NDEV_0158 [CUR50923.1]
GT4
  NDEV_0197 [CUR50962.1]
  NDEV_1494 [CUR52259.1]
  NDEV_0202 [CUR50967.1]
  NDEV_0157 [CUR50922.1]
  NDEV_0223 [CUR50988.1]
  NDEV_0134 [CUR50899.1]
  NDEV_0206 [CUR50971.1]
GT66
  NDEV_0103 [CUR50868.1]
GTnc
  NDEV_0219 (SpsG) [CUR50984.1]
  NDEV_0174 [CUR50939.1]